Organism: Oryza brachyantha
Source: MapMan bin assignment (PLAZA 5.0)

Genes assigned to this bin (1):
- LOC102713054 (dihydrodipicolinate reductase-like protein CRR1, chloroplastic)

MapMan bin: Photosynthesis > photophosphorylation > chlororespiration > NADH dehydrogenase-like (NDH) complex > assembly and maintenance > assembly factor (CRR1)
Identifier: 1.1.8.1.6.3
Parent bin: Photosynthesis > photophosphorylation > chlororespiration > NADH dehydrogenase-like (NDH) complex > assembly and maintenance
